# Cdh20
Organism: Mus musculus (translated from human by orthology)
Evidence: text mining, prediction, high-throughput screens or automatic expansion of pathway diagrams; not curated as such by hand
Identifier: Q9Z0M3
Protein name: Cadherin-20

Text-mined or predicted regulation:
- Transcription factors without a cited paper, each regulates transcription of Cdh20: Ctcf, Egr1, Fos, Foxa1, Gata2, Gata3, Tal1, Tfap2c [PAZAR, DoRothEA confidence D]; Nme2, Pou4f2, Sox11 [ReMap, DoRothEA confidence D]; Runx1 [JASPAR, PAZAR, DoRothEA confidence C]